A KEGG organism pathway
Organism: Hymenobacter oligotrophus (Prokaryotes > Bacteria > Bacteroidota > Hymenobacter)
Derived from the reference map by orthology, which does not show that the pathway is active here.

## Genes
* D3Y59_04215: TolC family protein [K12340]
* D3Y59_08575: TolC family protein [K12340]
* D3Y59_10040: TolC family protein [K12340]
* D3Y59_11370: TolC family protein [K12340]
* D3Y59_15000: TolC family protein [K12340]
* D3Y59_17720: TolC family protein [K12340]
* D3Y59_16745: protein translocase subunit SecDF [K12257]
* secE (D3Y59_16070): preprotein translocase subunit SecE [K03073]
* secG (D3Y59_03800): preprotein translocase subunit SecG [K03075]
* secY (D3Y59_16250): preprotein translocase subunit SecY [K03076]
* yajC (D3Y59_13975): preprotein translocase subunit YajC [K03210]
* yidC (D3Y59_00665): membrane protein insertase YidC [K03217]
* secA (D3Y59_16380): preprotein translocase subunit SecA [K03070; EC 7.4.2.8]
* ftsY (D3Y59_12200): signal recognition particle-docking protein FtsY [K03110]
* D3Y59_06180: signal recognition particle protein [K03106; EC 3.6.5.4]
* D3Y59_10785: twin-arginine translocase TatA/TatE family subunit [K03116]
* D3Y59_10790: twin-arginine translocase TatA/TatE family subunit [K03116]
* tatC (D3Y59_13375): twin-arginine translocase subunit TatC [K03118]

The pathway described above: Bacterial secretion system - Hymenobacter oligotrophus
KEGG pathway hyh03070
Class: Environmental Information Processing > Membrane transport
